Pathway: Tyrosine metabolism - Akanthomyces muscarius
KEGG pathway amus00350
Organism: Akanthomyces muscarius (Eukaryotes > Fungi > Ascomycetes > Sordariomycetes)
Projected from a reference pathway through KEGG orthologs, so not all of it need apply to this organism.
Class: Metabolism > Amino acid metabolism

Tyrosine degradation, tyrosine => homogentisate (module M00044, complete in this genome)
Step 1: L-Tyrosine => 3-(4-Hydroxyphenyl)pyruvate. L-Tyrosine + 2-Oxoglutarate <=> 3-(4-Hydroxyphenyl)pyruvate + L-Glutamate (R00734, EC 2.6.1.1, 2.6.1.5, 2.6.1.57, 2.6.1.9). Catalysed by histidinol-phosphate aminotransferase: LMH87_006352; aromatic amino acid aminotransferase I / 2-aminoadipate transaminase: LMH87_008267, LMH87_012115; aspartate aminotransferase, cytoplasmic: LMH87_006156; aspartate aminotransferase, mitochondrial: LMH87_009827. Alternatively: L-Tyrosine + H2O + Oxygen <=> 3-(4-Hydroxyphenyl)pyruvate + Ammonia + Hydrogen peroxide (R00729, EC 1.4.3.2). Catalysed by L-amino-acid oxidase: LMH87_000626, LMH87_010274.
Step 2: 3-(4-Hydroxyphenyl)pyruvate => Homogentisate. 3-(4-Hydroxyphenyl)pyruvate + Oxygen <=> Homogentisate + CO2 (R02521, EC 1.13.11.27). Catalysed by 4-hydroxyphenylpyruvate dioxygenase: LMH87_000513.
Step 3: Homogentisate => 4-Maleylacetoacetate. Homogentisate + Oxygen <=> 4-Maleylacetoacetate (R02519, EC 1.13.11.5). Catalysed by homogentisate 1,2-dioxygenase: LMH87_002195, LMH87_011314.
Step 4: 4-Maleylacetoacetate <=> 4-Fumarylacetoacetate (R03181, EC 5.2.1.2). Catalysed by maleylacetoacetate isomerase: LMH87_000412, LMH87_001953.
Step 5: 4-Fumarylacetoacetate => Acetoacetate + Fumarate. Acetoacetate + Fumarate <=> 4-Fumarylacetoacetate + H2O (R01364, EC 3.7.1.2). Catalysed by fumarylacetoacetase: LMH87_011429.

Catecholamine biosynthesis, tyrosine => dopamine => noradrenaline => adrenaline (module M00042, partly present)
Step 1: L-Tyrosine => 3,4-Dihydroxy-L-phenylalanine. L-Tyrosine + Oxygen <=> 3,4-Dihydroxy-L-phenylalanine + H2O (R00731, EC 1.14.18.1). Catalysed by tyrosinase: LMH87_004738, LMH87_005347, LMH87_009957.
Step 2: 3,4-Dihydroxy-L-phenylalanine => Dopamine. 3,4-Dihydroxy-L-phenylalanine <=> Dopamine + CO2 (R02080, EC 4.1.1.28). Catalysed by aromatic-L-amino-acid/L-tryptophan decarboxylase: LMH87_006574.
Step 3: Dopamine => L-Noradrenaline. Reaction R02535. No gene is listed for this step.
Step 4: L-Noradrenaline => L-Adrenaline. Reaction R02533. No gene is listed for this step.

Further reactions
* 3,4-Dihydroxyphenylacetate => Homovanillate. S-Adenosyl-L-methionine + 3,4-Dihydroxyphenylacetate <=> S-Adenosyl-L-homocysteine + Homovanillate (R03304, EC 2.1.1.6). Catalysed by catechol O-methyltransferase: LMH87_011814.
* 5,6-Dihydroxyindole => Indole-5,6-quinone. 2 5,6-Dihydroxyindole + Oxygen <=> 2 Indole-5,6-quinone + 2 H2O (R04884, EC 1.14.18.1). Catalysed by tyrosinase: LMH87_004738, LMH87_005347, LMH87_009957.
* L-Tyrosine => Tyramine. L-Tyrosine <=> Tyramine + CO2 (R00736, EC 4.1.1.28). Catalysed by aromatic-L-amino-acid/L-tryptophan decarboxylase: LMH87_006574.
* Tyramine => 4-Hydroxyphenylacetaldehyde. Tyramine + H2O + Oxygen <=> 4-Hydroxyphenylacetaldehyde + Ammonia + Hydrogen peroxide (R02382, EC 1.4.3.21, 1.4.3.4). Catalysed by monoamine oxidase: LMH87_006457, LMH87_010726; primary-amine oxidase: LMH87_007774, LMH87_008789, LMH87_011231, LMH87_012082.
* 2,5-Dihydroxybenzoate => Maleylpyruvate. 2,5-Dihydroxybenzoate + Oxygen <=> Maleylpyruvate (R02656, EC 1.13.11.4). Catalysed by gentisate 1,2-dioxygenase: LMH87_009557, LMH87_010279.
* 3-Fumarylpyruvate => Pyruvate + Fumarate. 3-Fumarylpyruvate + H2O <=> Fumarate + Pyruvate (R01085, EC 3.7.1.5). Catalysed by acylpyruvate hydrolase: LMH87_003708.
* L-Tyrosine => Dopaquinone. 3,4-Dihydroxy-L-phenylalanine + L-Tyrosine + Oxygen <=> Dopaquinone + 3,4-Dihydroxy-L-phenylalanine + H2O (R02078, EC 1.14.18.1). Catalysed by tyrosinase: LMH87_004738, LMH87_005347, LMH87_009957.
* 2,4-Dihydroxyhept-2-enedioate => Succinate semialdehyde. Succinate semialdehyde + Pyruvate <=> 2,4-Dihydroxyhept-2-enedioate (R01647, EC 4.1.2.52). Catalysed by 4-hydroxy-2-oxoheptanedioate aldolase: LMH87_011480.
* Succinate semialdehyde => Succinate. Succinate semialdehyde + NAD+ + H2O <=> Succinate + NADH + H+ (R00713, EC 1.2.1.16). Catalysed by succinate-semialdehyde dehydrogenase / glutarate-semialdehyde dehydrogenase: LMH87_002137, LMH87_006131, LMH87_010725.
* Succinate semialdehyde => Succinate. Succinate semialdehyde + NADP+ + H2O <=> Succinate + NADPH + H+ (R00714, EC 1.2.1.16, 1.2.1.79). Catalysed by succinate-semialdehyde dehydrogenase / glutarate-semialdehyde dehydrogenase: LMH87_002137, LMH87_006131, LMH87_010725.
* Dopamine => 3,4-Dihydroxyphenylacetaldehyde. Dopamine + H2O + Oxygen <=> 3,4-Dihydroxyphenylacetaldehyde + Ammonia + Hydrogen peroxide (R04300, EC 1.4.3.21, 1.4.3.4). Catalysed by monoamine oxidase: LMH87_006457, LMH87_010726; primary-amine oxidase: LMH87_007774, LMH87_008789, LMH87_011231, LMH87_012082.
* Dopamine => 3-Methoxytyramine. S-Adenosyl-L-methionine + Dopamine <=> S-Adenosyl-L-homocysteine + 3-Methoxytyramine (R04301, EC 2.1.1.6). Catalysed by catechol O-methyltransferase: LMH87_011814.
* 3-Methoxytyramine => 3-Methoxy-4-hydroxyphenylacetaldehyde. 3-Methoxytyramine + H2O + Oxygen <=> 3-Methoxy-4-hydroxyphenylacetaldehyde + Hydrogen peroxide + Ammonia (R04890, EC 1.4.3.4). Catalysed by monoamine oxidase: LMH87_006457, LMH87_010726.
* L-Noradrenaline => 3,4-Dihydroxymandelaldehyde. L-Noradrenaline + H2O + Oxygen <=> 3,4-Dihydroxymandelaldehyde + Ammonia + Hydrogen peroxide (R02532, EC 1.4.3.4). Catalysed by monoamine oxidase: LMH87_006457, LMH87_010726.
* 3,4-Dihydroxymandelate <=> 3-Methoxy-4-hydroxymandelate. S-Adenosyl-L-methionine + 3,4-Dihydroxymandelate <=> S-Adenosyl-L-homocysteine + 3-Methoxy-4-hydroxymandelate (R04887, EC 2.1.1.6). Catalysed by catechol O-methyltransferase: LMH87_011814.
* L-Noradrenaline => L-Normetanephrine. S-Adenosyl-L-methionine + L-Noradrenaline <=> S-Adenosyl-L-homocysteine + L-Normetanephrine (R02534, EC 2.1.1.6). Catalysed by catechol O-methyltransferase: LMH87_011814.
* L-Normetanephrine => 3-Methoxy-4-hydroxyphenylglycolaldehyde. L-Normetanephrine + H2O + Oxygen <=> 3-Methoxy-4-hydroxyphenylglycolaldehyde + Ammonia + Hydrogen peroxide (R04893, EC 1.4.3.4). Catalysed by monoamine oxidase: LMH87_006457, LMH87_010726.
* L-Adrenaline => 3,4-Dihydroxymandelaldehyde. L-Adrenaline + H2O + Oxygen <=> 3,4-Dihydroxymandelaldehyde + Methylamine + Hydrogen peroxide (R02919, EC 1.4.3.4). Catalysed by monoamine oxidase: LMH87_006457, LMH87_010726.
* L-Adrenaline => L-Metanephrine. S-Adenosyl-L-methionine + L-Adrenaline <=> S-Adenosyl-L-homocysteine + L-Metanephrine (R02920, EC 2.1.1.6). Catalysed by catechol O-methyltransferase: LMH87_011814.
* L-Metanephrine => 3-Methoxy-4-hydroxyphenylglycolaldehyde. L-Metanephrine + H2O + Oxygen <=> 3-Methoxy-4-hydroxyphenylglycolaldehyde + Hydrogen peroxide + Methylamine (R04894, EC 1.4.3.4). Catalysed by monoamine oxidase: LMH87_006457, LMH87_010726.
* 3,4-Dihydroxyphenylethyleneglycol <=> 3,4-Dihydroxymandelaldehyde. 3,4-Dihydroxyphenylethyleneglycol + NAD+ <=> 3,4-Dihydroxymandelaldehyde + NADH + H+ (R04880, EC 1.1.1.1). Catalysed by S-(hydroxymethyl)glutathione dehydrogenase / alcohol dehydrogenase: LMH87_009407; alcohol dehydrogenase, propanol-preferring: LMH87_008624, LMH87_009680.
* 3,4-Dihydroxyphenylethyleneglycol => 3-Methoxy-4-hydroxyphenylethyleneglycol. S-Adenosyl-L-methionine + 3,4-Dihydroxyphenylethyleneglycol <=> S-Adenosyl-L-homocysteine + 3-Methoxy-4-hydroxyphenylethyleneglycol (R04881, EC 2.1.1.6). Catalysed by catechol O-methyltransferase: LMH87_011814.

Modules complete in this genome
* Tyrosine degradation, tyrosine => homogentisate (M00044)
